# Pyrimidine metabolism - Clostridium acetobutylicum EA 2018
KEGG pathway cay00240
Organism: Clostridium acetobutylicum EA 2018 (Prokaryotes > Bacteria > Clostridia > Clostridium)
Projected from a reference pathway through KEGG orthologs, so not all of it need apply to this organism.
Class: Metabolism > Nucleotide metabolism

[De novo pyrimidine biosynthesis, glutamine (+ PRPP) => UMP (module M00051, complete in this genome)]
1. L-Glutamine => Carbamoyl phosphate. 2 ATP + L-Glutamine + HCO3- + H2O <=> 2 ADP + Orthophosphate + L-Glutamate + Carbamoyl phosphate (R00575, EC 6.3.5.5). Catalysed by carbamoyl-phosphate synthase large subunit: CEA_G2203, carB (CEA_G2653); carbamoyl-phosphate synthase small subunit: CEA_G2654.
2. Carbamoyl phosphate => N-Carbamoyl-L-aspartate. Carbamoyl phosphate + L-Aspartate <=> Orthophosphate + N-Carbamoyl-L-aspartate (R01397, EC 2.1.3.2). Catalysed by aspartate carbamoyltransferase catalytic subunit: pyrB (CEA_G2663); aspartate carbamoyltransferase regulatory subunit: pyrI (CEA_G2662).
3. N-Carbamoyl-L-aspartate <=> (S)-Dihydroorotate. (S)-Dihydroorotate + H2O <=> N-Carbamoyl-L-aspartate (R01993, EC 3.5.2.3). Catalysed by dihydroorotase: pyrC (CEA_G0530).
4. (S)-Dihydroorotate <=> Orotate. (S)-Dihydroorotate + NAD+ <=> Orotate + H+ + NADH (R01869, EC 1.3.1.14). Catalysed by dihydroorotate dehydrogenase electron transfer subunit: CEA_G2660; dihydroorotate dehydrogenase (NAD+) catalytic subunit: pyrD (CEA_G2659).
5. Orotate + 5-Phospho-alpha-D-ribose 1-diphosphate <=> Orotidine 5'-phosphate. Orotidine 5'-phosphate + Diphosphate <=> Orotate + 5-Phospho-alpha-D-ribose 1-diphosphate (R01870, EC 2.4.2.10). Catalysed by orotate phosphoribosyltransferase: pyrE (CEA_G0027).
6. Orotidine 5'-phosphate => UMP. Orotidine 5'-phosphate <=> UMP + CO2 (R00965, EC 4.1.1.23). Catalysed by orotidine-5'-phosphate decarboxylase: pyrF (CEA_G2661).

[Pyrimidine ribonucleotide biosynthesis, UMP => UDP/UTP,CDP/CTP (module M00052, complete in this genome)]
1. UMP <=> UDP. ATP + UMP <=> ADP + UDP (R00158, EC 2.7.4.22). Catalysed by uridylate kinase: pyrH (CEA_G1802).
2. UDP <=> UTP. ATP + UDP <=> ADP + UTP (R00156, EC 2.7.4.6). Catalysed by nucleoside-diphosphate kinase: ndk (CEA_G1008).
3. UTP => CTP. ATP + UTP + Ammonia <=> ADP + Orthophosphate + CTP (R00571, EC 6.3.4.2). Catalysed by CTP synthase: ctrA (CEA_G2899). Alternatively: ATP + UTP + L-Glutamine + H2O <=> ADP + Orthophosphate + CTP + L-Glutamate (R00573, EC 6.3.4.2). Catalysed by CTP synthase: ctrA.
4. CTP <=> CDP. ATP + CDP <=> ADP + CTP (R00570, EC 2.7.4.6). Catalysed by nucleoside-diphosphate kinase: ndk.

[Deoxyribonucleotide biosynthesis, ADP/GDP/CDP/UDP => dATP/dGTP/dCTP/dUTP (module M00053, complete in this genome)]
1. ADP => dADP. dADP + Thioredoxin disulfide + H2O <=> Thioredoxin + ADP (R02017, EC 1.17.4.1). Catalysed by ribonucleoside-diphosphate reductase alpha chain: CEA_G1059, nrdA (CEA_G3279); ribonucleoside-diphosphate reductase beta chain: nrdF (CEA_G3278).
2. dADP => dATP. ATP + dADP <=> ADP + dATP (R01137, EC 2.7.4.6). Catalysed by nucleoside-diphosphate kinase: ndk.
3. New starting compound: GDP => dGDP. dGDP + Thioredoxin disulfide + H2O <=> GDP + Thioredoxin (R02019, EC 1.17.4.1). Catalysed by ribonucleoside-diphosphate reductase alpha chain: CEA_G1059, nrdA; ribonucleoside-diphosphate reductase beta chain: nrdF.
4. dGDP => dGTP. ATP + dGDP <=> ADP + dGTP (R01857, EC 2.7.4.6). Catalysed by nucleoside-diphosphate kinase: ndk.
5. New starting compound: CDP => dCDP. dCDP + Thioredoxin disulfide + H2O <=> Thioredoxin + CDP (R02024, EC 1.17.4.1). Catalysed by ribonucleoside-diphosphate reductase alpha chain: CEA_G1059, nrdA; ribonucleoside-diphosphate reductase beta chain: nrdF.
6. dCDP <=> dCTP. ATP + dCDP <=> ADP + dCTP (R02326, EC 2.7.4.6). Catalysed by nucleoside-diphosphate kinase: ndk.
7. New starting compound: UDP => dUDP. dUDP + Thioredoxin disulfide + H2O <=> Thioredoxin + UDP (R02018, EC 1.17.4.1). Catalysed by ribonucleoside-diphosphate reductase alpha chain: CEA_G1059, nrdA; ribonucleoside-diphosphate reductase beta chain: nrdF.
8. dUDP <=> dUTP. ATP + dUDP <=> ADP + dUTP (R02331, EC 2.7.4.6). Catalysed by nucleoside-diphosphate kinase: ndk.

[Pyrimidine deoxyribonucleotide biosynthesis, UDP => dTTP (module M00938, partly present)]
1. UDP => dUDP. Reaction R02018 (CEA_G1059, nrdA, nrdF), as in step 7 of module M00053.
2. dUDP <=> dUTP. Reaction R02331 (ndk), as in step 8 of module M00053.
3. dUTP => dUMP. dUTP + H2O <=> dUMP + Diphosphate (R02100, EC 3.6.1.23). Catalysed by dUTP diphosphatase: dut (CEA_G1222), CEA_G1441.
4. dUMP => dTMP. dUMP + 5,10-Methylenetetrahydrofolate <=> Dihydrofolate + dTMP (R02101, EC 2.1.1.45). Catalysed by thymidylate synthase: thyA (CEA_G3009).
5. dTMP => dTDP. Reaction R02094. No gene is listed for this step.
6. dTDP <=> dTTP. ATP + dTDP <=> ADP + dTTP (R02093, EC 2.7.4.6). Catalysed by nucleoside-diphosphate kinase: ndk.

[Further reactions]
* Uracil => UMP. UMP + Diphosphate <=> Uracil + 5-Phospho-alpha-D-ribose 1-diphosphate (R00966, EC 2.4.2.9). Catalysed by uracil phosphoribosyltransferase: upp (CEA_G2886); pyrimidine operon attenuation protein / uracil phosphoribosyltransferase: pyrR (CEA_G2127).
* UMP => Uridine. UMP + H2O <=> Uridine + Orthophosphate (R00963, EC 3.1.3.5). Catalysed by 2',3'-cyclic-nucleotide 2'-phosphodiesterase / 3'-nucleotidase / 5'-nucleotidase: CEA_G0363.
* Uridine => UMP. ATP + Uridine <=> ADP + UMP (R00964, EC 2.7.1.48). Catalysed by uridine kinase: CEA_G0684.
* Uridine => UMP. UTP + Uridine <=> UDP + UMP (R00967). Catalysed by uridine kinase: CEA_G0684.
* Uridine => UMP. GTP + Uridine <=> GDP + UMP (R00968, EC 2.7.1.48). Catalysed by uridine kinase: CEA_G0684.
* Uridine => UMP. ITP + Uridine <=> IDP + UMP (R00970). Catalysed by uridine kinase: CEA_G0684.
* Uridine <=> Uracil. Uridine + Orthophosphate <=> Uracil + alpha-D-Ribose 1-phosphate (R01876, EC 2.4.2.2). Catalysed by pyrimidine-nucleoside phosphorylase: deoA (CEA_G1561).
* Uridine => UMP. dGTP + Uridine <=> dGDP + UMP (R01880). Catalysed by uridine kinase: CEA_G0684.
* Uridine => UMP. dTTP + Uridine <=> dTDP + UMP (R02097). Catalysed by uridine kinase: CEA_G0684.
* Uridine => UMP. dCTP + Uridine <=> dCDP + UMP (R02327). Catalysed by uridine kinase: CEA_G0684.
* Uridine => UMP. dUTP + Uridine <=> dUDP + UMP (R02332). Catalysed by uridine kinase: CEA_G0684.
* dUMP => Deoxyuridine. dUMP + H2O <=> Deoxyuridine + Orthophosphate (R02102, EC 3.1.3.5). Catalysed by 2',3'-cyclic-nucleotide 2'-phosphodiesterase / 3'-nucleotidase / 5'-nucleotidase: CEA_G0363.
* Deoxyuridine => dUMP. ATP + Deoxyuridine <=> ADP + dUMP (R02099, EC 2.7.1.21). Catalysed by thymidine kinase: tdk (CEA_G2894).
* Deoxyuridine <=> Uracil. Deoxyuridine + Orthophosphate <=> Uracil + 2-Deoxy-D-ribose 1-phosphate (R02484, EC 2.4.2.2). Catalysed by pyrimidine-nucleoside phosphorylase: deoA.
* dTMP => Thymidine. dTMP + H2O <=> Thymidine + Orthophosphate (R01569, EC 3.1.3.5). Catalysed by 2',3'-cyclic-nucleotide 2'-phosphodiesterase / 3'-nucleotidase / 5'-nucleotidase: CEA_G0363.
* Thymidine => dTMP. ATP + Thymidine <=> ADP + dTMP (R01567, EC 2.7.1.21). Catalysed by thymidine kinase: tdk.
* Thymidine <=> Thymine + 2-Deoxy-D-ribose 1-phosphate. Thymidine + Orthophosphate <=> Thymine + 2-Deoxy-D-ribose 1-phosphate (R01570, EC 2.4.2.2). Catalysed by pyrimidine-nucleoside phosphorylase: deoA.
* dTTP => dTMP. dTTP + H2O <=> dTMP + Diphosphate (R11323, EC 3.6.1.-). Catalysed by nucleoside triphosphate pyrophosphatase: maf (CEA_G1253).
* UTP => UMP. UTP + H2O <=> UMP + Diphosphate (R00662, EC 3.6.1.-). Catalysed by nucleoside triphosphate pyrophosphatase: maf.
* UTP => dUTP. UTP + Formate <=> dUTP + CO2 + H2O (R11635, EC 1.1.98.6). Catalysed by ribonucleoside-triphosphate reductase (formate): nrdD (CEA_G0491), CEA_G1221.
* CTP => CMP. CTP + H2O <=> CMP + Diphosphate (R00515, EC 3.6.1.-). Catalysed by nucleoside triphosphate pyrophosphatase: maf.
* Cytosine <=> Cytidine. Cytidine + Orthophosphate <=> Cytosine + alpha-D-Ribose 1-phosphate (R02296, EC 2.4.2.2). Catalysed by pyrimidine-nucleoside phosphorylase: deoA.
* Cytidine => CMP. ATP + Cytidine <=> ADP + CMP (R00513, EC 2.7.1.48). Catalysed by uridine kinase: CEA_G0684.
* CMP => Cytidine. CMP + H2O <=> Cytidine + Orthophosphate (R00511, EC 3.1.3.5). Catalysed by 2',3'-cyclic-nucleotide 2'-phosphodiesterase / 3'-nucleotidase / 5'-nucleotidase: CEA_G0363.
* Cytidine => CMP. UTP + Cytidine <=> UDP + CMP (R00516). Catalysed by uridine kinase: CEA_G0684.
* CMP <=> CDP. ATP + CMP <=> ADP + CDP (R00512, EC 2.7.4.25). Catalysed by CMP/dCMP kinase: cmk (CEA_G1861).
* dCMP => dUMP. dCMP + H2O <=> dUMP + Ammonia (R01663, EC 3.5.4.12). Catalysed by dCMP deaminase: CEA_G2883.
* dCMP => Deoxycytidine. dCMP + H2O <=> Deoxycytidine + Orthophosphate (R01664, EC 3.1.3.5). Catalysed by 2',3'-cyclic-nucleotide 2'-phosphodiesterase / 3'-nucleotidase / 5'-nucleotidase: CEA_G0363.
* dCMP <=> dCDP. ATP + dCMP <=> ADP + dCDP (R01665, EC 2.7.4.25). Catalysed by CMP/dCMP kinase: cmk.
* 2'-Deoxy-5-hydroxymethylcytidine-5'-diphosphate => 2'-Deoxy-5-hydroxymethylcytidine-5'-triphosphate. 2'-Deoxy-5-hydroxymethylcytidine-5'-diphosphate + ATP <=> 2'-Deoxy-5-hydroxymethylcytidine-5'-triphosphate + ADP (R00139, EC 2.7.4.6). Catalysed by nucleoside-diphosphate kinase: ndk.
* Deoxycytidine => Deoxyuridine. Deoxycytidine + H2O <=> Deoxyuridine + Ammonia (R02485, EC 3.5.4.5). Catalysed by cytidine deaminase: CEA_G1559, CEA_G2618.
* dCTP => dUTP. dCTP + H2O <=> dUTP + Ammonia (R02325, EC 3.5.4.13). Catalysed by dCTP deaminase: dcd (CEA_G0025).
* Cytidine => CMP. GTP + Cytidine <=> GDP + CMP (R00517, EC 2.7.1.48). Catalysed by uridine kinase: CEA_G0684.
* Cytidine => CMP. dATP + Cytidine <=> dADP + CMP (R01548). Catalysed by uridine kinase: CEA_G0684.
* Cytidine => Uridine. Cytidine + H2O <=> Uridine + Ammonia (R01878, EC 3.5.4.5). Catalysed by cytidine deaminase: CEA_G1559, CEA_G2618.
* Cytidine => CMP. dGTP + Cytidine <=> dGDP + CMP (R02091). Catalysed by uridine kinase: CEA_G0684.
* Cytidine => CMP. dCTP + Cytidine <=> dCDP + CMP (R02371). Catalysed by uridine kinase: CEA_G0684.
* Cytidine => CMP. dUTP + Cytidine <=> dUDP + CMP (R02372). Catalysed by uridine kinase: CEA_G0684.
* CTP => dCTP. CTP + Formate <=> dCTP + CO2 + H2O (R11636, EC 1.1.98.6). Catalysed by ribonucleoside-triphosphate reductase (formate): nrdD, CEA_G1221.
* 2',3'-Cyclic UMP => 3'-UMP. 2',3'-Cyclic UMP + H2O <=> 3'-UMP (R03538, EC 3.1.4.16). Catalysed by 2',3'-cyclic-nucleotide 2'-phosphodiesterase / 3'-nucleotidase: CEA_G1980; 2',3'-cyclic-nucleotide 2'-phosphodiesterase / 3'-nucleotidase / 5'-nucleotidase: CEA_G0363.
* 3'-UMP => Uridine. 3'-UMP + H2O <=> Uridine + Orthophosphate (R01877, EC 3.1.3.6). Catalysed by 2',3'-cyclic-nucleotide 2'-phosphodiesterase / 3'-nucleotidase: CEA_G1980; 2',3'-cyclic-nucleotide 2'-phosphodiesterase / 3'-nucleotidase / 5'-nucleotidase: CEA_G0363.
* 2',3'-Cyclic CMP => 3'-CMP. 2',3'-Cyclic CMP + H2O <=> 3'-CMP (R03929, EC 3.1.4.16). Catalysed by 2',3'-cyclic-nucleotide 2'-phosphodiesterase / 3'-nucleotidase: CEA_G1980; 2',3'-cyclic-nucleotide 2'-phosphodiesterase / 3'-nucleotidase / 5'-nucleotidase: CEA_G0363.
* 3'-CMP => Cytidine. 3'-CMP + H2O <=> Cytidine + Orthophosphate (R02370, EC 3.1.3.6). Catalysed by 2',3'-cyclic-nucleotide 2'-phosphodiesterase / 3'-nucleotidase: CEA_G1980; 2',3'-cyclic-nucleotide 2'-phosphodiesterase / 3'-nucleotidase / 5'-nucleotidase: CEA_G0363.

[Compounds on the reference map, across all species]
UDP; DNA; RNA; CMP; CTP; L-Glutamine; UTP; Urea; beta-Alanine; UMP; Uracil; CDP; 5-Phospho-alpha-D-ribose 1-diphosphate; Carbamoyl phosphate; Thymine; Thymidine; 3-Oxopropanoate; dCMP; Orotate; Uridine; (S)-Dihydroorotate; dTDP; dTMP; dUMP; Cytosine; Malonate; 5,6-Dihydrouracil; N-Carbamoyl-L-aspartate; dCTP; dTTP; dUTP; Cytidine; Deoxyuridine; 2-Deoxy-D-ribose 1-phosphate; dCDP; Barbiturate; Deoxycytidine; 3-Hydroxypropanoate; Orotidine 5'-phosphate; Pseudouridine 5'-phosphate; (R)-3-Amino-2-methylpropanoate; dUDP; 3'-UMP; Carbamate; Pseudouridine; Methylmalonate; 2',3'-Cyclic CMP; 2',3'-Cyclic UMP; 5-Methylcytosine; 3-Ureidopropionate; 5-Hydroxymethyldeoxycytidylate; 5-Methylbarbiturate; 3'-CMP; P1,P4-Bis(5'-uridyl) tetraphosphate; 2'-Deoxy-5-hydroxymethylcytidine-5'-diphosphate; 2'-Deoxy-5-hydroxymethylcytidine-5'-triphosphate; 3-Oxo-3-ureidopropanoate; (Z)-3-Ureidoacrylate peracid; (Z)-3-Peroxyaminoacrylate; Aminoacrylate; Ureidoacrylate; 3-Oxo-3-ureidoisobutyrate; (R)-5,6-Dihydrothymine; (R)-3-Ureidoisobutyrate

[Modules complete in this genome]
* De novo pyrimidine biosynthesis, glutamine (+ PRPP) => UMP (M00051)
* Pyrimidine ribonucleotide biosynthesis, UMP => UDP/UTP,CDP/CTP (M00052)
* Deoxyribonucleotide biosynthesis, ADP/GDP/CDP/UDP => dATP/dGTP/dCTP/dUTP (M00053)

[Related pathways]
* Pentose phosphate pathway; Arginine biosynthesis; Alanine, aspartate and glutamate metabolism; Valine, leucine and isoleucine degradation; beta-Alanine metabolism
